A KEGG organism pathway
Organism: Perognathus longimembris pacificus (Pacific pocket mouse) (Eukaryotes > Animals > Mammals > Rodents)
Projected from a reference pathway through KEGG orthologs, so not all of it need apply to this organism.

[Interactions and regulation (reference wiring, genes placed by orthology)]
Lama2/Lama1 binds Dag1.
Dag1 binds Dag1.
Dag1 binds Dmd and the complex of Sgcd + Sgcg/Sgcz + Sgcb + Sgca/Sgce.
Dmd binds Actb group (Actb, Actg1, 125338676 [ACTB_G1], 125339041 [ACTB_G1], 125350357 [ACTB_G1], 125353241 [ACTB_G1]).
The complex of Itga1 group (Itga1, Itga2, Itga2b, Itga3, Itga4, Itga5, Itga6, Itga7, Itga8, Itga9, Itga10, Itga11, Itgav) + Itgb1 group (Itgb1, Itgb3, Itgb4, Itgb5, Itgb6, Itgb7, Itgb8) binds Actb group.
Sspn binds the complex of Sgcd + Sgcg/Sgcz + Sgcb + Sgca/Sgce.
Cav3 binds Nos1.
Nos1 binds the complex of Snta1/Sntb2/Sntb1 + Dtna + Dmd.
Adrb1 activates 125352423 [GNAS]/125353923 [GNAS].
125352423 [GNAS]/125353923 [GNAS] activates Adcy1 group (Adcy1, Adcy2, Adcy3, Adcy4, Adcy5, Adcy6, Adcy7, Adcy8, Adcy9, 125345042 [ADCY4]).
Adcy1 group activates 3',5'-Cyclic AMP.
3',5'-Cyclic AMP activates Prkaca/Prkacb.
Prkaca/Prkacb activates Cacna1c group (Cacna1c, Cacna1d, Cacna1f, Cacna1s, Cacnb1, Cacnb2, Cacnb3, Cacnb4, Cacna2d1, Cacna2d2, Cacna2d3, Cacng1, Cacng2, Cacng3, Cacng4, Cacng5, Cacng6, Cacng7, Cacng8) and Ryr2 by phosphorylation.
Prkaca/Prkacb inhibits Pln by phosphorylation.
Pln inhibits Atp2a1/Atp2a2/Atp2a3.
Tnnc1 binds Tnni3 and Tnnt2.
Tnnt2 binds Tnni3 and Tpm1 group (Tpm1, Tpm2, Tpm3, Tpm4).
Tnni3 binds Actc1.
Actc1 binds Tpm1 group and 125363465 [MYH6_7]/125363598 [MYH6_7].
125363465 [MYH6_7]/125363598 [MYH6_7] binds Myl3 and Myl2.
Mybpc3 binds 125363465 [MYH6_7]/125363598 [MYH6_7].

[Genes]
Tnf (125352808): tumor necrosis factor [K03156]
Adrb1 (125342658): beta-1 adrenergic receptor [K04141]
Prkaca (125348811): cAMP-dependent protein kinase catalytic subunit alpha [K04345; EC 2.7.11.11]
Prkacb (125355340): LOW QUALITY PROTEIN: cAMP-dependent protein kinase catalytic subunit beta [K04345; EC 2.7.11.11]
125352423: neuroendocrine secretory protein 55-like [K04632]
125353923: guanine nucleotide-binding protein G(s) subunit alpha isoforms XLas isoform X1 [K04632]
Cacna1c (125342716): LOW QUALITY PROTEIN: voltage-dependent L-type calcium channel subunit alpha-1C [K04850]
Cacna1d (125358578): voltage-dependent L-type calcium channel subunit alpha-1D isoform X1 [K04851]
Cacna1f (125343296): voltage-dependent L-type calcium channel subunit alpha-1F [K04853]
Cacna1s (125360227): LOW QUALITY PROTEIN: voltage-dependent L-type calcium channel subunit alpha-1S [K04857]
Cacna2d1 (125346954): voltage-dependent calcium channel subunit alpha-2/delta-1 isoform X1 [K04858]
Cacna2d2 (125342682): voltage-dependent calcium channel subunit alpha-2/delta-2 isoform X1 [K04859]
Cacna2d3 (125358575): voltage-dependent calcium channel subunit alpha-2/delta-3 [K04860]
Cacnb1 (125365807): voltage-dependent L-type calcium channel subunit beta-1 isoform X1 [K04862]
Cacnb2 (125367239): voltage-dependent L-type calcium channel subunit beta-2 isoform X1 [K04863]
Cacnb3 (125365324): voltage-dependent L-type calcium channel subunit beta-3 isoform X1 [K04864]
Cacnb4 (125350665): voltage-dependent L-type calcium channel subunit beta-4 isoform X1 [K04865]
Cacng1 (125365887): voltage-dependent calcium channel gamma-1 subunit [K04866]
Cacng2 (125353776): voltage-dependent calcium channel gamma-2 subunit [K04867]
Cacng3 (125340785): voltage-dependent calcium channel gamma-3 subunit [K04868]
Cacng4 (125365780): voltage-dependent calcium channel gamma-4 subunit [K04869]
Cacng5 (125365921): voltage-dependent calcium channel gamma-5 subunit [K04870]
Cacng6 (125368520): voltage-dependent calcium channel gamma-6 subunit [K04871]
Cacng7 (125368418): voltage-dependent calcium channel gamma-7 subunit [K04872]
Cacng8 (125338637): voltage-dependent calcium channel gamma-8 subunit [K04873]
Ryr2 (125366778): LOW QUALITY PROTEIN: ryanodine receptor 2 [K04962]
Igf1 (125359379): insulin-like growth factor I isoform X1 [K05459]
Lama2 (125357277): laminin subunit alpha-2 [K05637]
Lama1 (125364133): laminin subunit alpha-1 [K05637]
125338676: actin, cytoplasmic 1-like [K05692]
Actb (125338866): actin, cytoplasmic 1 [K05692]
125339041: actin, cytoplasmic 1-like [K05692]
125350357: actin, cytoplasmic 2-like isoform X1 [K05692]
125353241: actin, cytoplasmic 2-like [K05692]
Actg1 (125366560): actin, cytoplasmic 2 [K05692]
Itgb1 (125366727): integrin beta-1 [K05719]
Slc8a1 (125356518): sodium/calcium exchanger 1 isoform X1 [K05849]
Slc8a3 (125363265): sodium/calcium exchanger 3 isoform X1 [K05849]
Slc8a2 (125368402): sodium/calcium exchanger 2 isoform X1 [K05849]
Pln (125357231): phospholamban [K05852]
Atp2a1 (125340337): P-type Ca2+ transporter type 2A [K05853; EC 7.2.2.10]
Atp2a2 (125349127): P-type Ca2+ transporter type 2A [K05853; EC 7.2.2.10]
Atp2a3 (125365398): P-type Ca2+ transporter type 2A [K05853; EC 7.2.2.10]
Tnnc1 (125358611): LOW QUALITY PROTEIN: troponin C, slow skeletal and cardiac muscles [K05865]
Dag1 (125342561): dystroglycan 1 [K06265]
Itga2b (125365988): integrin alpha-IIb isoform X1 [K06476]
Itga1 (125367498): integrin alpha-1 [K06480]
Itga2 (125367487): integrin alpha-2 [K06481]
Itga3 (125365969): integrin alpha-3 isoform X1 [K06482]
Itga4 (125350497): integrin alpha-4 [K06483]
Itga5 (125363601): integrin alpha-5 [K06484]
Itga6 (125350555): integrin alpha-6 isoform X1 [K06485]
Itgav (125350485): integrin alpha-V [K06487]
Itgb3 (125366291): integrin beta-3 [K06493]
Itgb4 (125365686): integrin beta-4 isoform X1 [K06525]
Itga7 (125363375): integrin alpha-7 isoform X1 [K06583]
Itga8 (125366767): integrin alpha-8 [K06584]
Itga9 (125342437): integrin alpha-9 [K06585]
Itga10 (125355511): integrin alpha-10 isoform X1 [K06586]
Itga11 (125338720): integrin alpha-11 [K06587]
Itgb5 (125351789): integrin beta-5 [K06588]
Itgb6 (125350628): integrin beta-6 [K06589]
Itgb7 (125364132): integrin beta-7 isoform X1 [K06590]
Itgb8 (125346836): integrin beta-8 isoform X1 [K06591]
Des (125350272): desmin [K07610]
Adcy1 (125345732): adenylate cyclase type 1 [K08041; EC 4.6.1.1]
Adcy2 (125367715): adenylate cyclase type 2 [K08042; EC 4.6.1.1]
Adcy3 (125356676): adenylate cyclase type 3 isoform X1 [K08043; EC 4.6.1.1]
125345042: adenylate cyclase 4 [K08044; EC 4.6.1.1]
Adcy4 (125363469): LOW QUALITY PROTEIN: adenylate cyclase type 4 [K08044; EC 4.6.1.1]
Adcy5 (125351778): adenylate cyclase type 5 [K08045; EC 4.6.1.1]
Adcy6 (125365347): adenylate cyclase type 6 isoform X1 [K08046; EC 4.6.1.1]
Adcy7 (125358478): adenylate cyclase type 7 isoform X1 [K08047; EC 4.6.1.1]
Adcy8 (125360503): adenylate cyclase type 8 isoform X1 [K08048; EC 4.6.1.1]
Adcy9 (125340976): adenylate cyclase type 9 isoform X1 [K08049; EC 4.6.1.1]
Tpm3 (125360089): tropomyosin alpha-3 chain isoform X1 [K09290]
Agt (125367128): angiotensinogen [K09821]
Myl2 (125347983): myosin regulatory light chain 2, ventricular/cardiac muscle isoform [K10351]
Dmd (125343861): dystrophin isoform X1 [K10366]
Tpm1 (125341150): tropomyosin alpha-1 chain isoform X1 [K10373]
Tpm2 (125339329): tropomyosin beta chain isoform X1 [K10374]
Tpm4 (125348963): tropomyosin alpha-4 chain isoform X1 [K10375]
Tnni3 (125339094): troponin I, cardiac muscle isoform X1 [K12044]
Tnnt2 (125359115): troponin T, cardiac muscle [K12045]
Actc1 (125340829): actin, alpha cardiac muscle 1 [K12314]
Sgcd (125342157): delta-sarcoglycan isoform X1 [K12563]
Sgcg (125347907): gamma-sarcoglycan [K12564]
Sgca (125365600): alpha-sarcoglycan isoform X1 [K12565]
Sgcb (125364652): beta-sarcoglycan [K12566]
Ttn (125350508): LOW QUALITY PROTEIN: titin [K12567; EC 2.7.11.1]
Mybpc3 (125361428): myosin-binding protein C, cardiac-type [K12568]
Emd (125344020): emerin [K12569]
Lmna (125359056): lamin [K12641]
Myl3 (125342294): myosin light chain 3 [K12749]
Cav3 (125358120): caveolin-3 [K12959]
Nos1 (125349073): nitric-oxide synthase, brain [K13240; EC 1.14.13.39]
Tgfb1 (125338685): transforming growth factor beta-1 proprotein isoform X1 [K13375]
Tgfb2 (125359114): transforming growth factor beta-2 proprotein isoform X1 [K13376]
Tgfb3 (125363309): transforming growth factor beta-3 proprotein [K13377]
125363465: myosin-7 [K17751]
125363598: LOW QUALITY PROTEIN: myosin-6-like [K17751]
Sspn (125342911): sarcospan [K22194]
Snta1 (125353381): alpha-1-syntrophin [K24063]
Sntb2 (125358245): beta-2-syntrophin [K24064]
Sntb1 (125360921): beta-1-syntrophin [K24064]
Dtna (125364031): dystrobrevin alpha isoform X1 [K26998]
Sgce (125347016): epsilon-sarcoglycan isoform X1 [K27061]
Sgcz (125339332): zeta-sarcoglycan isoform X1 [K27062]

This pathway is Dilated cardiomyopathy - Perognathus longimembris pacificus (Pacific pocket mouse).
KEGG pathway plop05414
Class: Human Diseases > Cardiovascular disease
